EMBL GEMs Desulfotignum balticum DSM 7044: Citric Acid Cycle
Organism: Desulfotignum balticum DSM 7044
10 reactions and 15 genes.
The model file names no subsystems; reactions are grouped by the subsystem or pathway that their identifiers have in BiGG, VMH, KEGG or MetaCyc, so a group may be only a fragment of its pathway.

reaction | equation | compartment | EC | gene rule | PMID
AKGDb: Oxoglutarate dehydrogenase (dihydrolipoamide S-succinyltransferase) | Coenzyme A + S Succinyldihydrolipoamide → Succinyl-CoA + Dihydrolipoamide | cytosol | 2.3.1.61 | - | -
SUCOAS: Succinyl-CoA synthetase (ADP-forming) | ATP + Coenzyme A + Succinate ⇌ ADP + Phosphate + Succinyl-CoA | cytosol | 6.2.1.5 | WP_006966078.1 and WP_006966079.1 | -
FUM: Fumarase | Fumarate + H2O ⇌ L-Malate | cytosol | 4.2.1.2 | WP_006966074.1 or WP_024333824.1 | -
MDH: Malate dehydrogenase | L-Malate + Nicotinamide adenine dinucleotide ⇌ H+ + Nicotinamide adenine dinucleotide - reduced + Oxaloacetate | cytosol | 1.1.1.37 | WP_024335185.1 or WP_024335656.1 | -
CS: Citrate synthase | Acetyl-CoA + H2O + Oxaloacetate → Citrate + Coenzyme A + H+ | cytosol | 2.3.3.3 | WP_024333049.1 or WP_024335176.1 or WP_024336203.1 | -
ACONT: Aconitase | Citrate ⇌ Isocitrate | cytosol | 4.2.1.3 | WP_024336624.1 | -
ACONTb: Aconitase (half-reaction B, Isocitrate hydro-lyase) | Cis-Aconitate + H2O ⇌ Isocitrate | cytosol | 4.2.1.3 | WP_024336624.1 | -
ICDHyr: Isocitrate dehydrogenase (NADP) | Isocitrate + Nicotinamide adenine dinucleotide phosphate ⇌ 2-Oxoglutarate + CO2 + Nicotinamide adenine dinucleotide phosphate - reduced | cytosol | 1.1.1.42 | WP_024334163.1 or WP_029725366.1 | -
AKGDH: 2-Oxogluterate dehydrogenase | 2-Oxoglutarate + Coenzyme A + Nicotinamide adenine dinucleotide → CO2 + Nicotinamide adenine dinucleotide - reduced + Succinyl-CoA | cytosol | 2.3.1.61 | WP_024333308.1 and WP_024333309.1 and WP_024333310.1 | -
ACONTa: Aconitase (half-reaction A, Citrate hydro-lyase) | Citrate ⇌ Cis-Aconitate + H2O | cytosol | 4.2.1.3 | WP_024336624.1 | -

Genes: WP_024336624.1, WP_024333308.1, WP_024333309.1, WP_024333310.1, WP_024333049.1, WP_024335176.1, WP_024336203.1, WP_006966074.1, WP_024333824.1, WP_024334163.1, WP_029725366.1, WP_024335185.1, WP_024335656.1, WP_006966078.1, WP_006966079.1